# Cytosolic DNA-sensing pathway - Tyto alba (Barn owl)
KEGG pathway tala04623
Organism: Tyto alba (Barn owl) (Eukaryotes > Animals > Birds > Strigiformes)
Genes are placed on KEGG's reference pathway by orthology. The organism may not use every step.
Class: Organismal Systems > Immune system

Interactions and regulation (reference wiring, genes placed by orthology)
  Key: -> activation, -| inhibition, => induced expression, =| repressed expression, --- binding, -+- dissociation, ..> indirect effect, -/- lost interaction, ... state change.
  DNASE2B -| DNA (indirect effect)
  DNA -> CGAS; DDX41
  DNA -> RIGI (indirect effect)
  DDX41 -> STING1
  CGAS => Cyclic GMP-AMP
  Cyclic GMP-AMP -> STING1 (binding/association)
  RIGI -> MAVS
  MAVS -> NFKB1 (indirect effect)
  MAVS --- STING1
  NFKB1 => IL6
  SAMHD1 -| DNA (indirect effect)
  ADAR -| DNA (indirect effect)
  the complex of ZDHHC1 + STING1 -> TBK1; IKBKE
  IKBKE --- IRF7
  IRF7 => 104368839 [IFNA]; 122153561 [IFNB]
  TBK1 --- IRF7
  RIPK1 -> CHUK/IKBKB (phosphorylation)
  CHUK/IKBKB phosphorylates NFKBIA
  NFKBIA -+- NFKB1
  NFKB1 => 104361839 [CCL4]/104361846 [CCL4]
  NLRP6 -> the complex of RIPK1 + FADD + 104365266 [CASP1] + CASP8/104356172 [CASP8]
  CASP8/104356172 [CASP8] -> CASP3/CASP7/104362344 [CASP7]
  CASP3/CASP7/104362344 [CASP7] -> GSDME
  104365266 [CASP1] -> IL1B; IL18

Genes
  POLR3A (104361897): DNA-directed RNA polymerase III subunit RPC1 isoform X1 [K03018; EC 2.7.7.6]
  POLR3B (104366159): DNA-directed RNA polymerase III subunit RPC2 isoform X1 [K03021; EC 2.7.7.6]
  POLR3C (104364526): DNA-directed RNA polymerase III subunit RPC3 [K03023]
  POLR3D (116961963): LOW QUALITY PROTEIN: DNA-directed RNA polymerase III subunit RPC4 [K03026]
  POLR3E (104359526): DNA-directed RNA polymerase III subunit RPC5 [K14721]
  POLR1C (104367676): DNA-directed RNA polymerases I and III subunit RPAC1 [K03027]
  POLR3K (122153968): DNA-directed RNA polymerase III subunit RPC10 [K03019]
  POLR1D (104361173): DNA-directed RNA polymerases I and III subunit RPAC2 [K03020]
  POLR3H (104363121): DNA-directed RNA polymerase III subunit RPC8 [K03022]
  POLR3G (104358110): DNA-directed RNA polymerase III subunit RPC7 isoform X1 [K03024]
  POLR3GL (122152487): LOW QUALITY PROTEIN: DNA-directed RNA polymerase III subunit RPC7-like [K03024]
  POLR3F (104355987): DNA-directed RNA polymerase III subunit RPC6 [K03025]
  POLR2E (104366580): DNA-directed RNA polymerases I, II, and III subunit RPABC1 [K03013]
  POLR2F (104363531): DNA-directed RNA polymerases I, II, and III subunit RPABC2 [K03014]
  POLR2H (104363848): DNA-directed RNA polymerases I, II, and III subunit RPABC3 isoform X1 [K03016]
  POLR2K (104356555): DNA-directed RNA polymerases I, II, and III subunit RPABC4 [K03009]
  POLR2L (116964302): DNA-directed RNA polymerases I, II, and III subunit RPABC5 [K03007]
  RIGI (104360113): antiviral innate immune response receptor RIG-I [K12646; EC 5.6.2.6]
  MAVS (104363085): mitochondrial antiviral-signaling protein [K12648]
  NFKB1 (104361220): nuclear factor NF-kappa-B p105 subunit isoform X1 [K02580]
  IL6 (104367691): interleukin-6 [K05405]
  G3BP1 (104365894): ras GTPase-activating protein-binding protein 1 isoform X1 [K17265; EC 5.6.2.5, 5.6.2.3]
  CGAS (104360478): cyclic GMP-AMP synthase [K17834; EC 2.7.7.86]
  STING1 (104362646): stimulator of interferon genes protein [K12654]
  ZDHHC1 (104361852): palmitoyltransferase ZDHHC1 [K20027; EC 2.3.1.225]
  DDX41 (104360846): probable ATP-dependent RNA helicase DDX41 [K13116; EC 5.6.2.7]
  TBK1 (104362697): serine/threonine-protein kinase TBK1 [K05410; EC 2.7.11.10]
  IKBKE (116965580): inhibitor of nuclear factor kappa-B kinase subunit epsilon isoform X1 [K07211; EC 2.7.11.10]
  IRF7 (116964290): interferon regulatory factor 7 [K09447]
  104368839: interferon alpha-2-like [K05414]
  122153561: interferon-like [K05415]
  RIPK1 (104360980): receptor-interacting serine/threonine-protein kinase 1 [K02861; EC 2.7.11.1]
  CHUK (104364060): inhibitor of nuclear factor kappa-B kinase subunit alpha isoform X1 [K04467; EC 2.7.11.10]
  IKBKB (104360558): inhibitor of nuclear factor kappa-B kinase subunit beta [K07209; EC 2.7.11.10]
  NFKBIA (104367877): NF-kappa-B inhibitor alpha [K04734]
  104361839: C-C motif chemokine 4 [K12964]
  104361846: C-C motif chemokine 4 homolog [K12964]
  NLRP6 (116961604): LOW QUALITY PROTEIN: NACHT, LRR and PYD domains-containing protein 6 [K12800]
  FADD (104358040): FAS-associated death domain protein [K02373]
  104356172: caspase-8 isoform X1 [K04398; EC 3.4.22.61]
  CASP8 (104357512): caspase-8 [K04398; EC 3.4.22.61]
  104365266: caspase-1 [K01370; EC 3.4.22.36]
  MLKL (104363374): mixed lineage kinase domain-like protein [K08849; EC 2.7.11.1]
  CASP3 (104365328): caspase-3 [K02187; EC 3.4.22.56]
  CASP7 (104361444): caspase-7 isoform X1 [K04397; EC 3.4.22.60]
  104362344: caspase-3 [K04397; EC 3.4.22.60]
  GSDME (104356924): gasdermin-E isoform X1 [K22146]
  IL1B (104368503): interleukin-1 beta isoform X2 [K04519]
  IL18 (104368658): interleukin-18 isoform X2 [K05482]
  ADAR (104365296): double-stranded RNA-specific adenosine deaminase isoform X1 [K12968; EC 3.5.4.37]
  SAMHD1 (104363659): deoxynucleoside triphosphate triphosphohydrolase SAMHD1 isoform X2 [K22544; EC 3.1.5.-]
  DNASE2B (104362339): deoxyribonuclease-2-beta isoform X3 [K01158; EC 3.1.22.1]
